AGORA2 Pseudoglutamicibacter albus DNF00011: Cell wall biosynthesis
Organism: Pseudoglutamicibacter albus DNF00011
58 reactions and 31 genes.
Reactions are grouped by the subsystem they have in other AGORA2 strains.

1. CDP-glycerol polyglycerophosphate glycerophosphotransferase
   N-Acetyl-beta-D-mannosaminyl-1,4-N-acetyl-D- glucosaminyldiphosphoundecaprenol + 45 CDPglycerol <=> 45 CMP + 45 proton + Prenol-45n teichoic acid  (cytoplasm)
   Genes: HMPREF2128_RS08420

2. D-alanine-polyphosphoribitol ligase
   45 D-alanine + 45 ATP + Prenol-45n teichoic acid => 45 AMP + 45 Water + 45 Diphosphate + Prenol-45n teichoic acid-alanine substituted  (cytoplasm)

3. Teichoic acid D-alanine substituted export
   Peptidoglycan polymer (n-1 subunits) + Prenol-45n teichoic acid-alanine substituted <=> glycerol teichoic acid (n=45), linked, D-ala substituted + Undecaprenyl phosphate  (cytoplasm)

4. UDP-N-acetylglucosamine:undecaprenylphosphate N-acetylglucosamine -1-phosphate transferase, EC 2.7.8.33
   UDP-N-acetyl-alpha-D-glucosamine(2-) + Undecaprenyl phosphate => UMP + Undecaprenyl diphospho N-acetyl-glucosamine  (cytoplasm)
   Genes: HMPREF2128_RS01830 or HMPREF2128_RS01355

5. Minor teichoic acid synthesis (n=30)
   Water + 30 UDP-N-acetyl-D-galactosamine(2-) + 30 UDPglucose <=> minor teichoic acid (acetylgalactosamine glucose phosphate, n=30) + 30 UDP + 30 UMP  (cytoplasm)

6. phospho-N-acetylmuramoyl-pentapeptide-transferase (gamma-glutamate), EC 2.7.8.13
   UDP-N-acetylmuramoyl-L-alanyl-gamma-D-glutamyl-L-lysyl-D-alanyl-D-alanine + Undecaprenyl phosphate => Undecaprenyl-diphospho-N-acetylmuramoyl-L-alanyl-gamma-D-glutamyl-L-lysyl-D-alanyl-D-alanine + UMP  (cytoplasm)
   Genes: HMPREF2128_RS02360 or HMPREF2128_RS00825

7. UDP-N-acetylglucosamine-N-acetylmuramyl-(pentapeptide)pyrophosphoryl-undecaprenol N-acetylglucosamine transferase, EC 2.4.1.227
   Undecaprenyl-diphospho-N-acetylmuramoyl-L-alanyl-gamma-D-glutamyl-L-lysyl-D-alanyl-D-alanine + UDP-N-acetyl-alpha-D-glucosamine(2-) => proton + Undecaprenyl-diphospho-N-acetylmuramoyl-(N-acetylglucosamine)-L-alanyl-gamma-D-glutamyl-L-lysyl-D-alanyl-D-alanine + UDP  (cytoplasm)
   Genes: HMPREF2128_RS00840 or HMPREF2128_RS02345

8. glutamine synthetase (uaaGgla), EC 6.3.1.2
   ATP + Ammonium + Undecaprenyl-diphospho-N-acetylmuramoyl-(N-acetylglucosamine)-L-alanyl-gamma-D-glutamyl-L-lysyl-D-alanyl-D-alanine => ADP + proton + hydrogenphosphate + Undecaprenyl-diphospho-N-acetylmuramoyl-(N-acetylglucosamine)-L-alanyl-D-isoglutaminyl-L-lysyl-D-alanyl-D-alanine  (cytoplasm)
   Genes: HMPREF2128_RS02265 or HMPREF2128_RS00930 or HMPREF2128_RS00920 or HMPREF2128_RS02255

9. phospho-N-acetylmuramoyl-pentapeptide-transferase (meso-2,6-diaminopimelate), EC 2.7.8.13
   Undecaprenyl phosphate + UDP-N-acetylmuramoyl-L-alanyl-D-glutamyl-meso-2,6-diaminopimeloyl-D-alanyl-D-alanine => Undecaprenyl-diphospho-N-acetylmuramoyl-L-alanyl-D-glutamyl-meso-2,6-diaminopimeloyl-D-alanyl-D-alanine + UMP  (cytoplasm)
   Genes: HMPREF2128_RS02360 or HMPREF2128_RS00825

10. UDP-N-acetylglucosamine-N-acetylmuramyl-(pentapeptide)pyrophosphoryl-undecaprenol N-acetylglucosamine transferase, EC 2.4.1.227
   UDP-N-acetyl-alpha-D-glucosamine(2-) + Undecaprenyl-diphospho-N-acetylmuramoyl-L-alanyl-D-glutamyl-meso-2,6-diaminopimeloyl-D-alanyl-D-alanine => proton + Undecaprenyl-diphospho-N-acetylmuramoyl-(N-acetylglucosamine)-L-ala-D-glu-meso-2,6-diaminopimeloyl-D-ala-D-ala + UDP  (cytoplasm)
   Genes: HMPREF2128_RS00840 or HMPREF2128_RS02345

11. glutamine synthetase (uaagmda), EC 6.3.1.2
   ATP + Ammonium + Undecaprenyl-diphospho-N-acetylmuramoyl-(N-acetylglucosamine)-L-ala-D-glu-meso-2,6-diaminopimeloyl-D-ala-D-ala => ADP + proton + hydrogenphosphate + Undecaprenyl-diphospho-N-acetylmuramoyl-(N-acetylglucosamine)-L-alanyl-D-glutaminyl-meso-2,6-diaminopimeloyl-D-alanyl-D-alanine  (cytoplasm)
   Genes: HMPREF2128_RS02255 or HMPREF2128_RS00920 or HMPREF2128_RS00930 or HMPREF2128_RS02265

12. Peptidoglycan subunit synthesis
   Peptidoglycan polymer (n-1 subunits) + proton + Undecaprenyl-diphospho-N-acetylmuramoyl-(N-acetylglucosamine)-L-ala-D-glu-meso-2,6-diaminopimeloyl-D-ala-D-ala => Peptidoglycan polymer (n subunits) + Carbon dioxide + Undecaprenyl diphosphate  (cytoplasm)
   Genes: HMPREF2128_RS11235 or HMPREF2128_RS09930

13. undecaprenyl-diphosphatase, EC 3.6.1.27
   Water + Undecaprenyl diphosphate => proton + hydrogenphosphate + Undecaprenyl phosphate  (cytoplasm)
   Genes: HMPREF2128_RS04030

14. Teichoic acid glucose substituted export
   Peptidoglycan polymer (n-1 subunits) + Prenol-45n teichoic acid-glucose substituted <=> glycerol teichoic acid (n=45), linked, glucose substituted + Undecaprenyl phosphate  (cytoplasm)

15. Teichoic acid unsubstituted export
   Peptidoglycan polymer (n-1 subunits) + Prenol-45n teichoic acid <=> glycerol teichoic acid (n=45), linked, unsubstituted + Undecaprenyl phosphate  (cytoplasm)

16. Polyglycerol-phosphate alpha-glucosyltransferase
   Prenol-45n teichoic acid + 45 UDPglucose <=> 45 proton + Prenol-45n teichoic acid-glucose substituted + 45 UDP  (cytoplasm)
   Genes: HMPREF2128_RS02165 or HMPREF2128_RS01020

17. glucosamine-1-phosphate N-acetyltransferase, EC 2.3.1.157
   Acetyl-CoA + D-Glucosamine 1-phosphate => N-Acetyl-D-glucosamine 1-phosphate + Coenzyme A + proton  (cytoplasm)
   Genes: HMPREF2128_RS06045 and HMPREF2128_RS06045

18. glutamine synthetase (uaaAgld), EC 6.3.1.2
   ATP + Ammonium + Undecaprenyl-diphospho-N-acetylmuramoyl-(N-acetylglucosamine)-L-alanyl-D-glutamyl-L-lysyl-D-alanyl-D-alanine => ADP + proton + hydrogenphosphate + Undecaprenyl-diphospho-N-acetylmuramoyl-(N-acetylglucosamine)-L-alanyl-D-glutaminyl-L-lysyl-D-alanyl-D-alanine  (cytoplasm)
   Genes: HMPREF2128_RS02265 or HMPREF2128_RS00930 or HMPREF2128_RS00920 or HMPREF2128_RS02255

19. murein D,D-carboxypeptidase (murein5px4p) (periplasm)
   Water + two disacharide linked murein units, pentapeptide crosslinked tetrapeptide (A2pm->D-ala) (middle of chain) <=> D-alanine + two disacharide linked murein units, tetrapeptide corsslinked tetrapeptide (A2pm->D-ala) (middle of chain)  (cytoplasm)
   Genes: HMPREF2128_RS11260 or HMPREF2128_RS05615

20. murein D,D-carboxypeptidase (murein5p4p) (periplasm)
   Water + two linked disacharide pentapeptide and tetrapeptide murein units (uncrosslinked, middle of chain) <=> D-alanine + two linked disacharide tetrapeptide murein units (uncrosslinked, middle of chain)  (cytoplasm)
   Genes: HMPREF2128_RS05615 or HMPREF2128_RS11260

21. murein D,D-endopeptidase (murein4px4p) (periplasm)
   Water + two disacharide linked murein units, tetrapeptide corsslinked tetrapeptide (A2pm->D-ala) (middle of chain) <=> two linked disacharide tetrapeptide murein units (uncrosslinked, middle of chain)  (cytoplasm)
   Genes: HMPREF2128_RS05615 or HMPREF2128_RS11260

22. murein D,D-endopeptidase (murein4px4px4p) (periplasm)
   Water + three disacharide linked murein units (tetrapeptide crosslinked tetrapeptide (A2pm->D-ala) & tetrapeptide corsslinked tetrapepti... <Preview truncated at 128 characters> <=> three disacharide linked murein units (tetrapeptide crosslinked tetrapeptide (A2pm->D-ala), one uncrosslinked tetrapaptide) (mid... <Preview truncated at 128 characters>  (cytoplasm)
   Genes: HMPREF2128_RS11260 or HMPREF2128_RS05615

23. phosphoglucosamine mutase, EC 5.4.2.10
   D-Glucosamine 1-phosphate <=> D-Glucosamine 6-phosphate  (cytoplasm)
   Genes: HMPREF2128_RS10850

24. dTDP-6-deoxy-L-mannose:NADP+ 4-oxidoreductase
   GDP-L-rhamnose + Nicotinamide adenine dinucleotide phosphate <=> GDP-4-oxo-L-rhamnose + proton + Nicotinamide adenine dinucleotide phosphate - reduced  (cytoplasm)
   Genes: HMPREF2128_RS01500 or HMPREF2128_RS01685

25. myristoyl-lipoteichoic acid synthesis (n=24), linked, unsubstituted, EC 2.7.8.12
   24 CDPglycerol + Diglucosyl-1,2 dimyristoylglycerol <=> 24 CMP + 24 proton + Myristoyllipoteichoic acid (n=24), linked, unsubstituted  (cytoplasm)
   Genes: HMPREF2128_RS08420

26. Myristoyl-lipoteichoic acid synthesis n=24 linked glucose substituted
   Myristoyllipoteichoic acid (n=24), linked, unsubstituted + 24 UDPglucose <=> 24 proton + Myristoyllipoteichoic acid (n=24), linked, glucose substituted + 24 UDP  (cytoplasm)
   Genes: HMPREF2128_RS01020 or HMPREF2128_RS02165

27. myristoyl-lipoteichoic acid synthesis (n=24), linked, N-acetylglucosamine substituted, EC 2.7.8.-
   Myristoyllipoteichoic acid (n=24), linked, unsubstituted + 24 UDP-N-acetyl-alpha-D-glucosamine(2-) <=> 24 proton + Myristoyllipoteichoic acid (n=24), linked, N-acetyl-D-glucosamine + 24 UDP  (cytoplasm)
   Genes: HMPREF2128_RS01830 or HMPREF2128_RS01355

28. palmitoyl-lipoteichoic acid synthesis (n=24), linked, unsubstituted, EC 2.7.8.12
   24 CDPglycerol + Diglucosyl-1,2 dipalmitoylglycerol <=> 24 CMP + 24 proton + Palmitoyllipoteichoic acid (n=24), linked, unsubstituted  (cytoplasm)
   Genes: HMPREF2128_RS08420

29. Palmitoyl-lipoteichoic acid synthesis n=24 linked glucose substituted
   Palmitoyllipoteichoic acid (n=24), linked, unsubstituted + 24 UDPglucose <=> 24 proton + Palmitoyllipoteichoic acid (n=24), linked, glucose substituted + 24 UDP  (cytoplasm)
   Genes: HMPREF2128_RS01020 or HMPREF2128_RS02165

30. palmitoyl-lipoteichoic acid synthesis (n=24), linked, N-acetylglucosamine substituted, EC 2.7.8.-
   Palmitoyllipoteichoic acid (n=24), linked, unsubstituted + 24 UDP-N-acetyl-alpha-D-glucosamine(2-) <=> 24 proton + Palmitoyllipoteichoic acid (n=24), linked, N-acetyl-D-glucosamine + 24 UDP  (cytoplasm)
   Genes: HMPREF2128_RS01355 or HMPREF2128_RS01830

31. stearoyl-lipoteichoic acid synthesis (n=24), linked, unsubstituted, EC 2.7.8.12
   24 CDPglycerol + Diglucosyl-1,2 distearoylglycerol <=> 24 CMP + 24 proton + Stearoyllipoteichoic acid (n=24), linked, unsubstituted  (cytoplasm)
   Genes: HMPREF2128_RS08420

32. Stearoyl-lipoteichoic acsd synthesis n=24 linked glucose substituted
   Stearoyllipoteichoic acid (n=24), linked, unsubstituted + 24 UDPglucose <=> 24 proton + Stearoyllipoteichoic acid (n=24), linked, glucose substituted + 24 UDP  (cytoplasm)
   Genes: HMPREF2128_RS01020 or HMPREF2128_RS02165

33. stearoyl-lipoteichoic acid synthesis (n=24), linked, N-acetylglucosamine substituted, EC 2.7.8.-
   Stearoyllipoteichoic acid (n=24), linked, unsubstituted + 24 UDP-N-acetyl-alpha-D-glucosamine(2-) <=> 24 proton + Stearoyllipoteichoic acid (n=24), linked, N-acetyl-D-glucosamine + 24 UDP  (cytoplasm)
   Genes: HMPREF2128_RS01830 or HMPREF2128_RS01355

34. anteisopentadecanoyl-lipoteichoic acid synthesis (n=24), linked, unsubstituted, EC 2.7.8.12
   24 CDPglycerol + Diglucosyl-1,2 dianteisopentadecanoylglycerol <=> Anteisopentadecanoyllipoteichoic acid (n=24), linked, unsubstituted + 24 CMP + 24 proton  (cytoplasm)
   Genes: HMPREF2128_RS08420

35. Anteisopentadecanoyl-lipoteichoic acid synthesis n=24 linked glucose substituted
   Anteisopentadecanoyllipoteichoic acid (n=24), linked, unsubstituted + 24 UDPglucose <=> Anteisopentadecanoyllipoteichoic acid (n=24), linked, glucose substituted + 24 proton + 24 UDP  (cytoplasm)
   Genes: HMPREF2128_RS02165 or HMPREF2128_RS01020

36. anteisopentadecanoyl-lipoteichoic acid synthesis (n=24), linked, N-acetylglucosamine substituted, EC 2.7.8.-
   Anteisopentadecanoyllipoteichoic acid (n=24), linked, unsubstituted + 24 UDP-N-acetyl-alpha-D-glucosamine(2-) <=> Anteisopentadecanoyllipoteichoic acid (n=24), linked, N-acetyl-D-glucosamine + 24 proton + 24 UDP  (cytoplasm)
   Genes: HMPREF2128_RS01355 or HMPREF2128_RS01830

37. anteisoheptadecanoyl-lipoteichoic acid synthesis (n=24), linked, unsubstituted, EC 2.7.8.12
   24 CDPglycerol + Diglucosyl-1,2 dianteisoheptadecanoylglycerol <=> Anteisoheptadecanoyllipoteichoic acid (n=24), linked, unsubstituted + 24 CMP + 24 proton  (cytoplasm)
   Genes: HMPREF2128_RS08420

38. Anteisoheptadecanoyl-lipoteichoic acid synthesis n=24 linked glucose substituted
   Anteisoheptadecanoyllipoteichoic acid (n=24), linked, unsubstituted + 24 UDPglucose <=> Anteisoheptadecanoyllipoteichoic acid (n=24), linked, glucose substituted + 24 proton + 24 UDP  (cytoplasm)
   Genes: HMPREF2128_RS02165 or HMPREF2128_RS01020

39. anteisoheptadecanoyl-lipoteichoic acid synthesis (n=24), linked, N-acetylglucosamine substituted, EC 2.7.8.-
   Anteisoheptadecanoyllipoteichoic acid (n=24), linked, unsubstituted + 24 UDP-N-acetyl-alpha-D-glucosamine(2-) <=> Anteisoheptadecanoyllipoteichoic acid (n=24), linked, N-acetyl-D-glucosamine + 24 proton + 24 UDP  (cytoplasm)
   Genes: HMPREF2128_RS01355 or HMPREF2128_RS01830

40. isotetradecanoyl-lipoteichoic acid synthesis (n=24), linked, unsubstituted, EC 2.7.8.12
   24 CDPglycerol + Diglucosyl-1,2 diisotetradecanoylglycerol <=> 24 CMP + 24 proton + Isotetradecanoyllipoteichoic acid (n=24), linked, unsubstituted  (cytoplasm)
   Genes: HMPREF2128_RS08420

41. Isotetradecanoyl-lipoteichoic acid synthesis n=24 linked glucose substituted
   Isotetradecanoyllipoteichoic acid (n=24), linked, unsubstituted + 24 UDPglucose <=> 24 proton + Isotetradecanoyllipoteichoic acid (n=24), linked, glucose substituted + 24 UDP  (cytoplasm)
   Genes: HMPREF2128_RS02165 or HMPREF2128_RS01020

42. isotetradecanoyl-lipoteichoic acid synthesis (n=24), linked, N-acetylglucosamine substituted, EC 2.7.8.-
   Isotetradecanoyllipoteichoic acid (n=24), linked, unsubstituted + 24 UDP-N-acetyl-alpha-D-glucosamine(2-) <=> 24 proton + Isotetradecanoyllipoteichoic acid (n=24), linked, N-acetyl-D-glucosamine + 24 UDP  (cytoplasm)
   Genes: HMPREF2128_RS01355 or HMPREF2128_RS01830

43. isopentadecanoyl-lipoteichoic acid synthesis (n=24), linked, unsubstituted, EC 2.7.8.12
   24 CDPglycerol + Diglucosyl-1,2 diisopentadecanoylglycerol <=> 24 CMP + 24 proton + Isopentadecanoyllipoteichoic acid (n=24), linked, unsubstituted  (cytoplasm)
   Genes: HMPREF2128_RS08420

44. Isopentadecanoyl-lipoteichoic acid synthesis n=24 linked glucose substituted
   Isopentadecanoyllipoteichoic acid (n=24), linked, unsubstituted + 24 UDPglucose <=> 24 proton + Isopentadecanoyllipoteichoic acid (n=24), linked, glucose substituted + 24 UDP  (cytoplasm)
   Genes: HMPREF2128_RS01020 or HMPREF2128_RS02165

45. isopentadecanoyl-lipoteichoic acid synthesis (n=24), linked, N-acetylglucosamine substituted, EC 2.7.8.-
   Isopentadecanoyllipoteichoic acid (n=24), linked, unsubstituted + 24 UDP-N-acetyl-alpha-D-glucosamine(2-) <=> 24 proton + Isopentadecanoyllipoteichoic acid (n=24), linked, N-acetyl-D-glucosamine + 24 UDP  (cytoplasm)
   Genes: HMPREF2128_RS01830 or HMPREF2128_RS01355

46. isohexadecanoyl-lipoteichoic acid synthesis (n=24), linked, unsubstituted, EC 2.7.8.12
   24 CDPglycerol + Diglucosyl-1,2 diisohexadecanoylglycerol <=> 24 CMP + 24 proton + Isohexadecanoyllipoteichoic acid (n=24), linked, unsubstituted  (cytoplasm)
   Genes: HMPREF2128_RS08420

47. Isohexadecanoyl-lipoteichoic acid synthesis n=24 linked glucose substituted
   Isohexadecanoyllipoteichoic acid (n=24), linked, unsubstituted + 24 UDPglucose <=> 24 proton + Isohexadecanoyllipoteichoic acid (n=24), linked, glucose substituted + 24 UDP  (cytoplasm)
   Genes: HMPREF2128_RS01020 or HMPREF2128_RS02165

48. isohexadecanoyl-lipoteichoic acid synthesis (n=24), linked, N-acetylglucosamine substituted, EC 2.7.8.-
   Isohexadecanoyllipoteichoic acid (n=24), linked, unsubstituted + 24 UDP-N-acetyl-alpha-D-glucosamine(2-) <=> 24 proton + Isohexadecanoyllipoteichoic acid (n=24), linked, N-acetyl-D-glucosamine + 24 UDP  (cytoplasm)
   Genes: HMPREF2128_RS01830 or HMPREF2128_RS01355

49. isoheptadecanoyl-lipoteichoic acid synthesis (n=24), linked, unsubstituted, EC 2.7.8.12
   24 CDPglycerol + Diglucosyl-1,2 diisoheptadecanoylglycerol <=> 24 CMP + 24 proton + Isoheptadecanoyllipoteichoic acid (n=24), linked, unsubstituted  (cytoplasm)
   Genes: HMPREF2128_RS08420

50. Isoheptadecanoyl-lipoteichoic acid synthesis n=24 linked glucose substituted
   Isoheptadecanoyllipoteichoic acid (n=24), linked, unsubstituted + 24 UDPglucose <=> 24 proton + Isoheptadecanoyllipoteichoic acid (n=24), linked, glucose substituted + 24 UDP  (cytoplasm)
   Genes: HMPREF2128_RS01020 or HMPREF2128_RS02165

51. isoheptadecanoyl-lipoteichoic acid synthesis (n=24), linked, N-acetylglucosamine substituted, EC 2.7.8.-
   Isoheptadecanoyllipoteichoic acid (n=24), linked, unsubstituted + 24 UDP-N-acetyl-alpha-D-glucosamine(2-) <=> 24 proton + Isoheptadecanoyllipoteichoic acid (n=24), linked, N-acetyl-D-glucosamine + 24 UDP  (cytoplasm)
   Genes: HMPREF2128_RS01355 or HMPREF2128_RS01830

52. UDP-N-acetylmuramoyl-L-alanyl-D-glutamyl-L-lysine:alanyl-D-alanine
   D-Alanyl-D-alanine + ATP + UDP-N-acetylmuramoyl-L-alanyl-gamma-D-glutamyl-L-lysine <=> ADP + proton + hydrogenphosphate + UDP-N-acetylmuramoyl-L-alanyl-gamma-D-glutamyl-L-lysyl-D-alanyl-D-alanine  (cytoplasm)
   Genes: HMPREF2128_RS00820 or HMPREF2128_RS02365

53. UDP-N-acetylenolpyruvoylglucosamine reductase, EC 1.1.1.158
   proton + Nicotinamide adenine dinucleotide phosphate - reduced + UDP-N-acetyl-3-O-(1-carboxyvinyl)-D-glucosamine => Nicotinamide adenine dinucleotide phosphate + UDP-N-acetylmuramate  (cytoplasm)
   Genes: HMPREF2128_RS10485

54. UDP-N-acetylmuramoyl-L-alanine synthetase, EC 6.3.2.8
   L-alanine + ATP + UDP-N-acetylmuramate => ADP + proton + hydrogenphosphate + UDP-N-acetylmuramoyl-L-alanine  (cytoplasm)
   Genes: HMPREF2128_RS00845 or HMPREF2128_RS02340

55. UDP-N-acetylmuramoyl-L-alanyl-D-glutamate synthetase, EC 6.3.2.9
   ATP + D-Glutamate + UDP-N-acetylmuramoyl-L-alanine => ADP + proton + hydrogenphosphate + UDP-N-acetylmuramoyl-L-alanyl-D-glutamate  (cytoplasm)
   Genes: HMPREF2128_RS00830 or HMPREF2128_RS02355

56. UDP-N-acetylmuramoyl-L-alanyl-D-glutamyl-meso-2,6-diaminopimelate synthetase, EC 6.3.2.13
   meso-2,6-Diaminoheptanedioate + ATP + UDP-N-acetylmuramoyl-L-alanyl-D-glutamate => ADP + proton + hydrogenphosphate + UDP-N-acetylmuramoyl-L-alanyl-D-gamma-glutamyl-meso-2,6-diaminopimelate  (cytoplasm)
   Genes: HMPREF2128_RS00815 or HMPREF2128_RS02370

57. UDP-N-acetylmuramoyl-L-alanyl-D-glutamyl-meso-2,6-diaminopimeloyl-D-alanyl-D-alanine synthetase, EC 6.3.2.15
   D-Alanyl-D-alanine + ATP + UDP-N-acetylmuramoyl-L-alanyl-D-gamma-glutamyl-meso-2,6-diaminopimelate => ADP + proton + hydrogenphosphate + UDP-N-acetylmuramoyl-L-alanyl-D-glutamyl-meso-2,6-diaminopimeloyl-D-alanyl-D-alanine  (cytoplasm)
   Genes: HMPREF2128_RS00820 or HMPREF2128_RS02365

58. Undecaprenyl diphosphate synthase, EC 2.5.1.31
   Farnesyl diphosphate + 8 Isopentenyl diphosphate => 8 Diphosphate + Undecaprenyl diphosphate  (cytoplasm)